Pathway: Sesquiterpenoid and triterpenoid biosynthesis - Ktedonosporobacter rubrisoli
KEGG pathway kbs00909
Organism: Ktedonosporobacter rubrisoli (Prokaryotes > Bacteria > Chloroflexota > Ktedonosporobacter)
The steps and any description are KEGG's general ones. This genome's genes are matched to them by orthology.
Class: Metabolism > Metabolism of terpenoids and polyketides

[Reactions]
* trans,trans-Farnesyl diphosphate => Presqualene diphosphate. 2 trans,trans-Farnesyl diphosphate <=> Diphosphate + Presqualene diphosphate (R00702, EC 2.5.1.21). Catalysed by farnesyl-diphosphate farnesyltransferase: EPA93_16000.
* Presqualene diphosphate => Squalene. Presqualene diphosphate + NADPH + H+ <=> Diphosphate + Squalene + NADP+ (R02872, EC 2.5.1.21). Catalysed by farnesyl-diphosphate farnesyltransferase: EPA93_16000.
* Squalene <=> Diploptene (R07322, EC 5.4.99.17). Catalysed by squalene-hopene/tetraprenyl-beta-curcumene cyclase: shc (EPA93_16020), EPA93_17550, EPA93_17590.
* Squalene => Diplopterol. Squalene + H2O <=> Diplopterol (R07323, EC 4.2.1.129). Catalysed by squalene-hopene/tetraprenyl-beta-curcumene cyclase: shc, EPA93_17550, EPA93_17590.
* trans,trans-Farnesyl diphosphate => (1E,4S,5E,7R)-Germacra-1(10),5-dien-11-ol. trans,trans-Farnesyl diphosphate + H2O <=> (1E,4S,5E,7R)-Germacra-1(10),5-dien-11-ol + Diphosphate (R07647, EC 4.2.3.22). Catalysed by germacradienol/geosmin synthase: EPA93_38090.
* (1E,4S,5E,7R)-Germacra-1(10),5-dien-11-ol => Geosmin. (1E,4S,5E,7R)-Germacra-1(10),5-dien-11-ol + H2O <=> Geosmin + Acetone (R09487, EC 4.1.99.16). Catalysed by germacradienol/geosmin synthase: EPA93_38090.
* trans,trans-Farnesyl diphosphate => (-)-Germacrene D. trans,trans-Farnesyl diphosphate <=> (-)-Germacrene D + Diphosphate (R07648, EC 4.2.3.75). Catalysed by germacradienol/geosmin synthase: EPA93_38090.
